ecModel_batch_improved (Yeast-Species-GEMs, ec_Lachancea_fermentati_GEM): Reactions with no subsystem (part 14 of 18)
Organism: Lachancea fermentati
3516 reactions and 670 genes.

reaction | equation | compartment | EC | gene rule | PMID
ceramide-1 (C26) [Golgi] SLIME rxn | ceramide-1 (C26) [Golgi] → 0.680196 ceramide backbone [Golgi] + 0.284483 C18:0 chain [cytoplasm] + 0.396698 C26:0 chain [cytoplasm] | several | - | - | -
ceramide transport | ceramide-2 (C26) [Golgi] → ceramide-2 (C26) [endoplasmic reticulum] | several | - | - | -
ceramide transport (reversible) | ceramide-2 (C26) [endoplasmic reticulum] → ceramide-2 (C26) [Golgi] | several | - | - | -
ceramide-2 (C26) [Golgi] SLIME rxn | ceramide-2 (C26) [Golgi] → 0.696195 ceramide backbone [Golgi] + 0.284483 C18:0 chain [cytoplasm] + 0.396698 C26:0 chain [cytoplasm] | several | - | - | -
cytidylate kinase (dCMP) | ATP + dCMP → ADP + dCDP | cytoplasm | - | - | -
dCDP transport | dCDP [cytoplasm] → dCDP [nucleus] | several | - | - | -
dCDP transport (reversible) | dCDP [nucleus] → dCDP [cytoplasm] | several | - | - | -
cytidylate kinase (dCMP) (reversible) | ADP + dCDP → ATP + dCMP | cytoplasm | - | - | -
D-arabinose transport | D-arabinose [extracellular] → D-arabinose [cytoplasm] | several | - | A0A1G4MC24_LACFM or A0A1G4MC24_LACFM or Lachancea_fermentati@Seq_2144 or Lachancea_fermentati@Seq_470 or A0A1G4MC24_LACFM or A0A1G4MBI6_LACFM | -
arabinose reductase (D-arabinose) | D-arabinose + H+ + NADPH → NADP(+) + D-arabinitol | cytoplasm | - | A0A1G4MER4_LACFM or A0A1G4M8D4_LACFM | -
D-arabinose transport (reversible) | D-arabinose [cytoplasm] → D-arabinose [extracellular] | several | - | A0A1G4MC24_LACFM or A0A1G4MC24_LACFM or Lachancea_fermentati@Seq_2144 or Lachancea_fermentati@Seq_470 or A0A1G4MC24_LACFM or A0A1G4MBI6_LACFM | -
D-erythrose 4-phosphate transport | D-erythrose 4-phosphate [cytoplasm] → D-erythrose 4-phosphate [mitochondrion] | several | - | - | -
D-erythrose 4-phosphate transport (reversible) | D-erythrose 4-phosphate [mitochondrion] → D-erythrose 4-phosphate [cytoplasm] | several | - | - | -
D-xylose transport | D-xylose [extracellular] → D-xylose [cytoplasm] | several | - | A0A1G4MC24_LACFM or A0A1G4MC24_LACFM or Lachancea_fermentati@Seq_2144 or Lachancea_fermentati@Seq_470 or A0A1G4MC24_LACFM or A0A1G4MBI6_LACFM | -
D-xylose transport (reversible) | D-xylose [cytoplasm] → D-xylose [extracellular] | several | - | A0A1G4MC24_LACFM or A0A1G4MC24_LACFM or Lachancea_fermentati@Seq_2144 or Lachancea_fermentati@Seq_470 or A0A1G4MC24_LACFM or A0A1G4MBI6_LACFM | -
deamino-NAD+ diffusion | deamido-NAD(+) [cytoplasm] → deamido-NAD(+) [nucleus] | several | - | - | -
deamino-NAD+ diffusion (reversible) | deamido-NAD(+) [nucleus] → deamido-NAD(+) [cytoplasm] | several | - | - | -
dihydrofolate transport | dihydrofolic acid [cytoplasm] → dihydrofolic acid [mitochondrion] | several | - | - | -
dihydrofolate transport (reversible) | dihydrofolic acid [mitochondrion] → dihydrofolic acid [cytoplasm] | several | - | - | -
dihydropteroate transport | 7,8-dihydropteroate [cytoplasm] → 7,8-dihydropteroate [mitochondrion] | several | - | - | -
dihydropteroate transport (reversible) | 7,8-dihydropteroate [mitochondrion] → 7,8-dihydropteroate [cytoplasm] | several | - | - | -
dihydroxyacetone phosphate transport | dihydroxyacetone phosphate [mitochondrion] → dihydroxyacetone phosphate [cytoplasm] | several | - | - | -
methylglyoxal synthase | dihydroxyacetone phosphate → methylglyoxal + phosphate | cytoplasm | - | - | -
dihydroxyacetone phosphate transport, cytoplasm-ER membrane | dihydroxyacetone phosphate [cytoplasm] → dihydroxyacetone phosphate [endoplasmic reticulum membrane] | several | - | - | -
dihydroxyacetone phosphate transport, cytoplasm-ER membrane (reversible) | dihydroxyacetone phosphate [endoplasmic reticulum membrane] → dihydroxyacetone phosphate [cytoplasm] | several | - | - | -
dihydroxyacetone phosphate transport, cytoplasm-lipid particle | dihydroxyacetone phosphate [cytoplasm] → dihydroxyacetone phosphate [lipid particle] | several | - | - | -
dihydroxyacetone phosphate transport, cytoplasm-lipid particle (reversible) | dihydroxyacetone phosphate [lipid particle] → dihydroxyacetone phosphate [cytoplasm] | several | - | - | -
dihydroxyacetone phosphate transport (reversible) | dihydroxyacetone phosphate [cytoplasm] → dihydroxyacetone phosphate [mitochondrion] | several | - | - | -
dTTP uniport | dTTP [extracellular] → dTTP [cytoplasm] | several | - | - | -
dTTP uniport (reversible) | dTTP [cytoplasm] → dTTP [extracellular] | several | - | - | -
dUDP diffusion | dUDP [cytoplasm] → dUDP [nucleus] | several | - | - | -
dUDP diffusion (reversible) | dUDP [nucleus] → dUDP [cytoplasm] | several | - | - | -
farnesyl diphosphate transport | farnesyl diphosphate [cytoplasm] → farnesyl diphosphate [mitochondrion] | several | - | - | -
farnesyl diphosphate transport (reversible) | farnesyl diphosphate [mitochondrion] → farnesyl diphosphate [cytoplasm] | several | - | - | -
farnesyl diphosphate transport | farnesyl diphosphate [cytoplasm] → farnesyl diphosphate [lipid particle] | several | - | - | -
farnesyl diphosphate transport (reversible) | farnesyl diphosphate [lipid particle] → farnesyl diphosphate [cytoplasm] | several | - | - | -
fatty acid transport | decanoate [cytoplasm] → decanoate [peroxisome] | several | - | - | -
fatty acid transport (reversible) | decanoate [peroxisome] → decanoate [cytoplasm] | several | - | - | -
decanoate (n-C10:0) transport (reversible) | decanoate [cytoplasm] → decanoate [extracellular] | several | - | - | -
decanoate (n-C10:0) transport | decanoate [extracellular] → decanoate [cytoplasm] | several | - | - | -
fatty acid transport | laurate [cytoplasm] → laurate [peroxisome] | several | - | A0A1G4MD99_LACFM and A0A1G4MHJ7_LACFM | -
fatty acid transport (reversible) | laurate [peroxisome] → laurate [cytoplasm] | several | - | A0A1G4MD99_LACFM and A0A1G4MHJ7_LACFM | -
laurate transport, cytoplasm-ER membrane | laurate [cytoplasm] → laurate [endoplasmic reticulum membrane] | several | - | - | -
laurate transport, ER membrane-lipid particle | laurate [endoplasmic reticulum membrane] → laurate [lipid particle] | several | - | - | -
laurate transport, ER membrane-lipid particle (reversible) | laurate [lipid particle] → laurate [endoplasmic reticulum membrane] | several | - | - | -
laurate transport, cytoplasm-ER membrane (reversible) | laurate [endoplasmic reticulum membrane] → laurate [cytoplasm] | several | - | - | -
laurate (n-C12:0) transport (reversible) | laurate [cytoplasm] → laurate [extracellular] | several | - | - | -
laurate (n-C12:0) transport | laurate [extracellular] → laurate [cytoplasm] | several | - | - | -
fatty acid transport | myristate [cytoplasm] → myristate [peroxisome] | several | - | A0A1G4MD99_LACFM and A0A1G4MHJ7_LACFM | -
fatty acid transport (reversible) | myristate [peroxisome] → myristate [cytoplasm] | several | - | A0A1G4MD99_LACFM and A0A1G4MHJ7_LACFM | -
myristate transport, cytoplasm-ER membrane | myristate [cytoplasm] → myristate [endoplasmic reticulum membrane] | several | - | - | -
myristate transport, ER membrane-lipid particle | myristate [endoplasmic reticulum membrane] → myristate [lipid particle] | several | - | - | -
myristate transport, ER membrane-lipid particle (reversible) | myristate [lipid particle] → myristate [endoplasmic reticulum membrane] | several | - | - | -
myristate transport, cytoplasm-ER membrane (reversible) | myristate [endoplasmic reticulum membrane] → myristate [cytoplasm] | several | - | - | -
myristate (n-C14:0) transport (reversible) | myristate [cytoplasm] → myristate [extracellular] | several | - | - | -
myristate (n-C14:0) transport | myristate [extracellular] → myristate [cytoplasm] | several | - | - | -
fatty acid transport | palmitate [cytoplasm] → palmitate [peroxisome] | several | - | A0A1G4MD99_LACFM and A0A1G4MHJ7_LACFM | -
fatty acid transport (reversible) | palmitate [peroxisome] → palmitate [cytoplasm] | several | - | A0A1G4MD99_LACFM and A0A1G4MHJ7_LACFM | -
palmitate transport, cytoplasm-ER membrane | palmitate [cytoplasm] → palmitate [endoplasmic reticulum membrane] | several | - | - | -
palmitate transport, cytoplasm-ER membrane (reversible) | palmitate [endoplasmic reticulum membrane] → palmitate [cytoplasm] | several | - | - | -
hexadecanoate (n-C16:0) transport, cytoplasm-lipid particle | palmitate [cytoplasm] → palmitate [lipid particle] | several | - | - | -
hexadecanoate (n-C16:0) transport, cytoplasm-lipid particle (reversible) | palmitate [lipid particle] → palmitate [cytoplasm] | several | - | - | -
hexadecanoate (n-C16:0) transport (reversible) | palmitate [cytoplasm] → palmitate [extracellular] | several | - | - | -
hexadecanoate (n-C16:0) transport | palmitate [extracellular] → palmitate [cytoplasm] | several | - | - | -
palmitate transport, cell envelope-cytoplasm (reversible) | palmitate [cytoplasm] → palmitate [cell envelope] | several | - | - | -
palmitate transport, cell envelope-cytoplasm | palmitate [cell envelope] → palmitate [cytoplasm] | several | - | - | -
palmitate transport, mitochondrial membrane-cytoplasm (reversible) | palmitate [cytoplasm] → palmitate [mitochondrial membrane] | several | - | - | -
palmitate transport, mitochondrial membrane-cytoplasm | palmitate [mitochondrial membrane] → palmitate [cytoplasm] | several | - | - | -
fatty acid transport | palmitoleate [cytoplasm] → palmitoleate [peroxisome] | several | - | - | -
fatty acid transport (reversible) | palmitoleate [peroxisome] → palmitoleate [cytoplasm] | several | - | - | -
palmitoleate transport, cytoplasm-ER membrane | palmitoleate [cytoplasm] → palmitoleate [endoplasmic reticulum membrane] | several | - | - | -
palmitoleate transport, cytoplasm-ER membrane (reversible) | palmitoleate [endoplasmic reticulum membrane] → palmitoleate [cytoplasm] | several | - | - | -
hexadecenoate (n-C16:1) transport, cytoplasm-lipid particle | palmitoleate [cytoplasm] → palmitoleate [lipid particle] | several | - | - | -
hexadecenoate (n-C16:1) transport, cytoplasm-lipid particle (reversible) | palmitoleate [lipid particle] → palmitoleate [cytoplasm] | several | - | - | -
hexadecenoate (n-C16:1) transport (reversible) | palmitoleate [cytoplasm] → palmitoleate [extracellular] | several | - | - | -
hexadecenoate (n-C16:1) transport | palmitoleate [extracellular] → palmitoleate [cytoplasm] | several | - | - | -
palmitoleate transport, cell envelope-cytoplasm (reversible) | palmitoleate [cytoplasm] → palmitoleate [cell envelope] | several | - | - | -
palmitoleate transport, cell envelope-cytoplasm | palmitoleate [cell envelope] → palmitoleate [cytoplasm] | several | - | - | -
fatty acid transport | octanoate [cytoplasm] → octanoate [peroxisome] | several | - | - | -
fatty acid transport (reversible) | octanoate [peroxisome] → octanoate [cytoplasm] | several | - | - | -
octanoate (n-C8:0) transport (reversible) | octanoate [cytoplasm] → octanoate [extracellular] | several | - | - | -
octanoate (n-C8:0) transport | octanoate [extracellular] → octanoate [cytoplasm] | several | - | - | -
glucose transport, vacuolar | D-glucose [cytoplasm] → D-glucose [vacuole] | several | - | A0A1G4M9J7_LACFM | -
glucose transport, vacuolar (reversible) | D-glucose [vacuole] → D-glucose [cytoplasm] | several | - | A0A1G4M9J7_LACFM | -
sucrose glucohydrolase (reversible) | D-fructose + D-glucose → H2O + sucrose | cytoplasm | 3.2.1.10 | A0A1G4M6J2_LACFM or A0A1G4MGM0_LACFM or A0A1G4MH17_LACFM | -
sucrose glucohydrolase | H2O + sucrose → D-fructose + D-glucose | cytoplasm | 3.2.1.10 | A0A1G4M6J2_LACFM or A0A1G4MGM0_LACFM or A0A1G4MH17_LACFM | -
Probable metabolite transport protein YBR241C | D-fructose [cytoplasm] → D-fructose [vacuole] | several | - | A0A1G4M9J7_LACFM | -
Probable metabolite transport protein YBR241C (reversible) | D-fructose [vacuole] → D-fructose [cytoplasm] | several | - | A0A1G4M9J7_LACFM | -
D-Mannitol:NAD+ 2-oxidoreductase (reversible) | D-fructose + H+ + NADH → NAD + Mannitol | cytoplasm | 1.1.1.- | A0A1G4ME33_LACFM or A0A1G4MEC0_LACFM | -
D-Mannitol:NAD+ 2-oxidoreductase | NAD + Mannitol → D-fructose + H+ + NADH | cytoplasm | 1.1.1.- | A0A1G4ME33_LACFM or A0A1G4MEC0_LACFM | -
TRANS-RXNAVI-26524.ce.brachyexp.MANNITOL_MANNITOL | H+ [cytoplasm] + Mannitol [cytoplasm] → H+ [extracellular] + Mannitol [extracellular] | several | - | - | -
TRANS-RXNAVI-26524.ce.brachyexp.MANNITOL_MANNITOL (reversible) | H+ [extracellular] + Mannitol [extracellular] → H+ [cytoplasm] + Mannitol [cytoplasm] | several | - | - | -
Isomaltose 6-alpha-D-glucanohydrolase (reversible) | D-glucose + alpha-D-Glucose → H2O + Isomaltose | cytoplasm | 3.2.1.10 | A0A1G4M6J2_LACFM or A0A1G4MGM0_LACFM or A0A1G4MH17_LACFM | -
Isomaltose 6-alpha-D-glucanohydrolase | H2O + Isomaltose → D-glucose + alpha-D-Glucose | cytoplasm | 3.2.1.10 | A0A1G4M6J2_LACFM or A0A1G4MGM0_LACFM or A0A1G4MH17_LACFM | -
Dextrin 6-alpha-D-glucanohydrolase (reversible) | 2 D-glucose → 2 H2O + Dextrin | cytoplasm | 3.2.1.10 | A0A1G4M6J2_LACFM or A0A1G4MGM0_LACFM or A0A1G4MH17_LACFM | -
Dextrin 6-alpha-D-glucanohydrolase | 2 H2O + Dextrin → 2 D-glucose | cytoplasm | 3.2.1.10 | A0A1G4M6J2_LACFM or A0A1G4MGM0_LACFM or A0A1G4MH17_LACFM | -
beta-glucosidase (methyl-alpha-D-glucoside) (reversible) | D-glucose + methanol → H2O + methyl alpha-D-glucopyranoside | cytoplasm | 3.2.1.21 | - | -
beta-glucosidase (methyl-alpha-D-glucoside) | H2O + methyl alpha-D-glucopyranoside → D-glucose + methanol | cytoplasm | 3.2.1.21 | - | -
Methanol diffusion | methanol [cytoplasm] → methanol [extracellular] | several | - | - | -
Methanol diffusion (reversible) | methanol [extracellular] → methanol [cytoplasm] | several | - | - | -
alpha-Methyl-D-glucoside transport via proton symport (reversible) | H+ [cytoplasm] + methyl alpha-D-glucopyranoside [cytoplasm] → H+ [extracellular] + methyl alpha-D-glucopyranoside [extracellular] | several | - | - | -
alpha-Methyl-D-glucoside transport via proton symport | H+ [extracellular] + methyl alpha-D-glucopyranoside [extracellular] → H+ [cytoplasm] + methyl alpha-D-glucopyranoside [cytoplasm] | several | - | - | -
Oligo-1,6-glucosidase IMA2 (EC 3.2.1.10) (Alpha-glucosidase) (Isomaltase 2) (reversible) | 2 alpha-D-Glucose → H2O + Starch | cytoplasm | 3.2.1.10 | A0A1G4M6J2_LACFM or A0A1G4MGM0_LACFM or A0A1G4MH17_LACFM | -
Oligo-1,6-glucosidase IMA2 (EC 3.2.1.10) (Alpha-glucosidase) (Isomaltase 2) | H2O + Starch → 2 alpha-D-Glucose | cytoplasm | 3.2.1.10 | A0A1G4M6J2_LACFM or A0A1G4MGM0_LACFM or A0A1G4MH17_LACFM | -
stachyose synthase | sucrose + stachyose → 2 raffinose | cytoplasm | 2.4.1.- | - | -
glycerol-3-phosphate shuttle | glycerol 3-phosphate [cytoplasm] → glycerol 3-phosphate [mitochondrion] | several | - | - | -
glycerol 3-phosphate transport, mitochondrion-mitochondrial membrane | glycerol 3-phosphate [mitochondrion] → glycerol 3-phosphate [mitochondrial membrane] | several | - | - | -
glycerol 3-phosphate transport, mitochondrion-mitochondrial membrane (reversible) | glycerol 3-phosphate [mitochondrial membrane] → glycerol 3-phosphate [mitochondrion] | several | - | - | -
glycerol-3-phosphate shuttle (reversible) | glycerol 3-phosphate [mitochondrion] → glycerol 3-phosphate [cytoplasm] | several | - | - | -
glycerol 3-phosphate transport, cytoplasm-ER membrane | glycerol 3-phosphate [cytoplasm] → glycerol 3-phosphate [endoplasmic reticulum membrane] | several | - | - | -
glycerol 3-phosphate transport, cytoplasm-ER membrane (reversible) | glycerol 3-phosphate [endoplasmic reticulum membrane] → glycerol 3-phosphate [cytoplasm] | several | - | - | -
glycerol 3-phosphate transport, cytoplasm-lipid particle | glycerol 3-phosphate [cytoplasm] → glycerol 3-phosphate [lipid particle] | several | - | - | -
glycerol 3-phosphate transport, cytoplasm-lipid particle (reversible) | glycerol 3-phosphate [lipid particle] → glycerol 3-phosphate [cytoplasm] | several | - | - | -
hydroxymethylglutaryl-CoA transport | 3-hydroxy-3-methylglutaryl-CoA [cytoplasm] → 3-hydroxy-3-methylglutaryl-CoA [mitochondrion] | several | - | - | -
hydroxymethylglutaryl-CoA transport (reversible) | 3-hydroxy-3-methylglutaryl-CoA [mitochondrion] → 3-hydroxy-3-methylglutaryl-CoA [cytoplasm] | several | - | - | -
hypoxanthine transport | hypoxanthine [extracellular] → hypoxanthine [cytoplasm] | several | - | - | -
hypoxanthine transport (reversible) | hypoxanthine [cytoplasm] → hypoxanthine [extracellular] | several | - | - | -
indole-3-acetaldehyde transport | indol-3-ylacetaldehyde [cytoplasm] → indol-3-ylacetaldehyde [mitochondrion] | several | - | - | -
indole-3-acetaldehyde transport (reversible) | indol-3-ylacetaldehyde [mitochondrion] → indol-3-ylacetaldehyde [cytoplasm] | several | - | - | -
indole-3-acetaldehyde transport | indol-3-ylacetaldehyde [cytoplasm] → indol-3-ylacetaldehyde [extracellular] | several | - | - | -
indole-3-acetaldehyde transport (reversible) | indol-3-ylacetaldehyde [extracellular] → indol-3-ylacetaldehyde [cytoplasm] | several | - | - | -
Indole-3-acetaldehyde:NAD+ oxidoreductase | H2O + indol-3-ylacetaldehyde + NAD → 2 H+ + indole-3-acetate + NADH | cytoplasm | 1.2.1.3 | A0A1G4M9Y4_LACFM | -
indole-3-acetate transport | indole-3-acetate [cytoplasm] → indole-3-acetate [mitochondrion] | several | - | - | -
indole-3-acetate transport (reversible) | indole-3-acetate [mitochondrion] → indole-3-acetate [cytoplasm] | several | - | - | -
Indole-3-acetamide amidohydrolase (reversible) | ammonium + indole-3-acetate → H2O + (Indol-3-yl)acetamide | cytoplasm | 3.5.1.4 | A0A1G4M783_LACFM | -
Indole-3-acetamide amidohydrolase | H2O + (Indol-3-yl)acetamide → ammonium + indole-3-acetate | cytoplasm | 3.5.1.4 | A0A1G4M783_LACFM | -
L-arabinitol transport | L-arabinitol [extracellular] → L-arabinitol [cytoplasm] | several | - | - | -
L-arabinitol:NAD+ 4-oxidoreductase (L-xylulose-forming) | L-arabinitol + NAD → H+ + NADH + L-xylulose | cytoplasm | 1.1.1.12 | - | -
L-arabinitol transport (reversible) | L-arabinitol [cytoplasm] → L-arabinitol [extracellular] | several | - | - | -
L-arabinoase transport | L-arabinose [extracellular] → L-arabinose [cytoplasm] | several | - | A0A1G4MC24_LACFM or A0A1G4MC24_LACFM or Lachancea_fermentati@Seq_2144 or Lachancea_fermentati@Seq_470 or A0A1G4MC24_LACFM or A0A1G4MBI6_LACFM | -
L-arabinoase transport (reversible) | L-arabinose [cytoplasm] → L-arabinose [extracellular] | several | - | A0A1G4MC24_LACFM or A0A1G4MC24_LACFM or Lachancea_fermentati@Seq_2144 or Lachancea_fermentati@Seq_470 or A0A1G4MC24_LACFM or A0A1G4MBI6_LACFM | -
L-erythro-4-hydroxyglutamate transport | erythro-4-hydroxy-L-glutamic acid [cytoplasm] → erythro-4-hydroxy-L-glutamic acid [mitochondrion] | several | - | - | -
L-erythro-4-hydroxyglutamate transport (reversible) | erythro-4-hydroxy-L-glutamic acid [mitochondrion] → erythro-4-hydroxy-L-glutamic acid [cytoplasm] | several | - | - | -
L-erythro-4-hydroxyglutamate transport | erythro-4-hydroxy-L-glutamic acid [cytoplasm] → erythro-4-hydroxy-L-glutamic acid [peroxisome] | several | - | - | -
L-erythro-4-hydroxyglutamate transport (reversible) | erythro-4-hydroxy-L-glutamic acid [peroxisome] → erythro-4-hydroxy-L-glutamic acid [cytoplasm] | several | - | - | -
L-glutamate 5-semialdehyde dehydratase | L-glutamic 5-semialdehyde → 1-pyrroline-5-carboxylate + H+ + H2O | cytoplasm | - | - | -
L-glutamate 5-semialdehyde dehydratase (reversible) | 1-pyrroline-5-carboxylate + H+ + H2O → L-glutamic 5-semialdehyde | cytoplasm | - | - | -
L-homoserine transport | L-homoserine [extracellular] → L-homoserine [cytoplasm] | several | - | - | -
L-homoserine transport (reversible) | L-homoserine [cytoplasm] → L-homoserine [extracellular] | several | - | - | -
L-sorbitol transport | L-glucitol [extracellular] → L-glucitol [cytoplasm] | several | - | A0A1G4MC24_LACFM or A0A1G4MC24_LACFM or Lachancea_fermentati@Seq_2144 or Lachancea_fermentati@Seq_470 or A0A1G4MC24_LACFM or A0A1G4MBI6_LACFM | -
L-sorbitol transport (reversible) | L-glucitol [cytoplasm] → L-glucitol [extracellular] | several | - | A0A1G4MC24_LACFM or A0A1G4MC24_LACFM or Lachancea_fermentati@Seq_2144 or Lachancea_fermentati@Seq_470 or A0A1G4MC24_LACFM or A0A1G4MBI6_LACFM | -
mannan transport | mannan [cytoplasm] → mannan [endoplasmic reticulum] | several | - | - | -
mannan transport (reversible) | mannan [endoplasmic reticulum] → mannan [cytoplasm] | several | - | - | -
palmitoyl-CoA transport | palmitoyl-CoA [cytoplasm] → palmitoyl-CoA [endoplasmic reticulum] | several | - | - | -
palmitoyl-CoA transport (reversible) | palmitoyl-CoA [endoplasmic reticulum] → palmitoyl-CoA [cytoplasm] | several | - | - | -
palmitoyl-CoA transport, cytoplasm-ER membrane | palmitoyl-CoA [cytoplasm] → palmitoyl-CoA [endoplasmic reticulum membrane] | several | - | - | -
palmitoyl-CoA transport, cytoplasm-ER membrane (reversible) | palmitoyl-CoA [endoplasmic reticulum membrane] → palmitoyl-CoA [cytoplasm] | several | - | - | -
palmitoyl-CoA transport, cytoplasm-lipid particle | palmitoyl-CoA [cytoplasm] → palmitoyl-CoA [lipid particle] | several | - | - | -
palmitoyl-CoA transport, cytoplasm-lipid particle (reversible) | palmitoyl-CoA [lipid particle] → palmitoyl-CoA [cytoplasm] | several | - | - | -
protoporphyrinogen IX transport | protoporphyrinogen [cytoplasm] → protoporphyrinogen [mitochondrion] | several | - | - | -
protoporphyrinogen IX transport (reversible) | protoporphyrinogen [mitochondrion] → protoporphyrinogen [cytoplasm] | several | - | - | -
PRPP transport | PRPP [cytoplasm] → PRPP [mitochondrion] | several | - | - | -
PRPP transport (reversible) | PRPP [mitochondrion] → PRPP [cytoplasm] | several | - | - | -
pyridoxamine kinase | ATP + pyridoxamine → ADP + H+ + pyridoxamine 5'-phosphate | cytoplasm | - | - | -
pyridoxamine phosphatase | H2O + pyridoxamine 5'-phosphate → phosphate + pyridoxamine | cytoplasm | - | - | -
squalene transport | squalene [cytoplasm] → squalene [endoplasmic reticulum] | several | - | - | -
squalene transport (reversible) | squalene [endoplasmic reticulum] → squalene [cytoplasm] | several | - | - | -
squalene-2,3-epoxide transport | (S)-2,3-epoxysqualene [endoplasmic reticulum] → (S)-2,3-epoxysqualene [cytoplasm] | several | - | - | -
squalene-2,3-epoxide transport (reversible) | (S)-2,3-epoxysqualene [cytoplasm] → (S)-2,3-epoxysqualene [endoplasmic reticulum] | several | - | - | -
thymidine kinase (ATP:thymidine) | ATP + thymidine → ADP + dTMP + H+ | cytoplasm | - | - | -
thymidine transport | thymidine [extracellular] → thymidine [cytoplasm] | several | - | - | -
thymidine transport (reversible) | thymidine [cytoplasm] → thymidine [extracellular] | several | - | - | -
tryptophol transport | tryptophol [cytoplasm] → tryptophol [extracellular] | several | - | - | -
tryptophol transport (reversible) | tryptophol [extracellular] → tryptophol [cytoplasm] | several | - | - | -
tryptophol transport | tryptophol [cytoplasm] → tryptophol [mitochondrion] | several | - | - | -
tryptophol transport (reversible) | tryptophol [mitochondrion] → tryptophol [cytoplasm] | several | - | - | -
xanthine transport | 9H-xanthine [extracellular] → 9H-xanthine [cytoplasm] | several | - | - | -
xanthine transport (reversible) | 9H-xanthine [cytoplasm] → 9H-xanthine [extracellular] | several | - | - | -
14-demethyllanosterol transport | 14-demethyllanosterol [extracellular] → 14-demethyllanosterol [cytoplasm] | several | - | - | -
14-demethyllanosterol transport (reversible) | 14-demethyllanosterol [cytoplasm] → 14-demethyllanosterol [extracellular] | several | - | - | -
butyrate (n-C4:0) transport | butyrate [extracellular] → butyrate [cytoplasm] | several | - | A0A1G4MJG5_LACFM or A0A1G4MDT6_LACFM | -
butyrate (n-C4:0) transport, cytoplasm-peroxisome | butyrate [cytoplasm] → butyrate [peroxisome] | several | - | - | -
butyrate (n-C4:0) transport, cytoplasm-peroxisome (reversible) | butyrate [peroxisome] → butyrate [cytoplasm] | several | - | - | -
butyrate (n-C4:0) transport (reversible) | butyrate [cytoplasm] → butyrate [extracellular] | several | - | A0A1G4MJG5_LACFM or A0A1G4MDT6_LACFM | -
hexanoate (n-C6:0) transport | hexanoate [extracellular] → hexanoate [cytoplasm] | several | - | A0A1G4MJG5_LACFM or A0A1G4MDT6_LACFM | -
hexanoate (n-C6:0) transport, cytoplasm-peroxisome | hexanoate [cytoplasm] → hexanoate [peroxisome] | several | - | - | -
hexanoate (n-C6:0) transport, cytoplasm-peroxisome (reversible) | hexanoate [peroxisome] → hexanoate [cytoplasm] | several | - | - | -
hexanoate (n-C6:0) transport (reversible) | hexanoate [cytoplasm] → hexanoate [extracellular] | several | - | A0A1G4MJG5_LACFM or A0A1G4MDT6_LACFM | -
lysoPC acyltransferase (1-16:0, 2-16:1), mitochondrial membrane | 1-acylglycerophosphocholine (16:0) + palmitoleoyl-CoA(4-) → phosphatidylcholine (1-16:0, 2-16:1) + CoA | mitochondrial membrane | - | - | -
phosphatidylcholine (1-16:0, 2-16:1) transport, ER membrane-mitochondrial membrane (reversible) | phosphatidylcholine (1-16:0, 2-16:1) [mitochondrial membrane] → phosphatidylcholine (1-16:0, 2-16:1) [endoplasmic reticulum membrane] | several | - | - | -
phosphatidylcholine (1-16:0, 2-16:1) transport, ER membrane-lipid particle | phosphatidylcholine (1-16:0, 2-16:1) [endoplasmic reticulum membrane] → phosphatidylcholine (1-16:0, 2-16:1) [lipid particle] | several | - | - | -
phosphatidylcholine (1-16:0, 2-16:1) transport, ER membrane-lipid particle (reversible) | phosphatidylcholine (1-16:0, 2-16:1) [lipid particle] → phosphatidylcholine (1-16:0, 2-16:1) [endoplasmic reticulum membrane] | several | - | - | -
phosphatidylcholine (1-16:0, 2-16:1) transport, ER membrane-mitochondrial membrane | phosphatidylcholine (1-16:0, 2-16:1) [endoplasmic reticulum membrane] → phosphatidylcholine (1-16:0, 2-16:1) [mitochondrial membrane] | several | - | - | -
phosphatidylcholine (1-16:0, 2-16:1) transport, ER membrane-cell envelope | phosphatidylcholine (1-16:0, 2-16:1) [endoplasmic reticulum membrane] → phosphatidylcholine (1-16:0, 2-16:1) [cell envelope] | several | - | - | -
phosphatidylcholine (1-16:0, 2-16:1) transport, ER membrane-cell envelope (reversible) | phosphatidylcholine (1-16:0, 2-16:1) [cell envelope] → phosphatidylcholine (1-16:0, 2-16:1) [endoplasmic reticulum membrane] | several | - | - | -
lysoPC acyltransferase (1-16:0, 2-18:1), mitochondrial membrane | 1-acylglycerophosphocholine (16:0) + oleoyl-CoA → phosphatidylcholine (1-16:0, 2-18:1) + CoA | mitochondrial membrane | - | - | -
phosphatidylcholine (1-16:0, 2-18:1) transport, ER membrane-mitochondrial membrane (reversible) | phosphatidylcholine (1-16:0, 2-18:1) [mitochondrial membrane] → phosphatidylcholine (1-16:0, 2-18:1) [endoplasmic reticulum membrane] | several | - | - | -
phosphatidylcholine (1-16:0, 2-18:1) transport, ER membrane-lipid particle | phosphatidylcholine (1-16:0, 2-18:1) [endoplasmic reticulum membrane] → phosphatidylcholine (1-16:0, 2-18:1) [lipid particle] | several | - | - | -
phosphatidylcholine (1-16:0, 2-18:1) transport, ER membrane-lipid particle (reversible) | phosphatidylcholine (1-16:0, 2-18:1) [lipid particle] → phosphatidylcholine (1-16:0, 2-18:1) [endoplasmic reticulum membrane] | several | - | - | -
phosphatidylcholine (1-16:0, 2-18:1) transport, ER membrane-mitochondrial membrane | phosphatidylcholine (1-16:0, 2-18:1) [endoplasmic reticulum membrane] → phosphatidylcholine (1-16:0, 2-18:1) [mitochondrial membrane] | several | - | - | -
phosphatidylcholine (1-16:0, 2-18:1) transport, ER membrane-cell envelope | phosphatidylcholine (1-16:0, 2-18:1) [endoplasmic reticulum membrane] → phosphatidylcholine (1-16:0, 2-18:1) [cell envelope] | several | - | - | -
phosphatidylcholine (1-16:0, 2-18:1) transport, ER membrane-cell envelope (reversible) | phosphatidylcholine (1-16:0, 2-18:1) [cell envelope] → phosphatidylcholine (1-16:0, 2-18:1) [endoplasmic reticulum membrane] | several | - | - | -
lysoPC acyltransferase (1-16:1, 2-16:1), mitochondrial membrane | 1-acylglycerophosphocholine (16:1) + palmitoleoyl-CoA(4-) → phosphatidylcholine (1-16:1, 2-16:1) + CoA | mitochondrial membrane | - | - | -
phosphatidylcholine (1-16:1, 2-16:1) transport, ER membrane-mitochondrial membrane (reversible) | phosphatidylcholine (1-16:1, 2-16:1) [mitochondrial membrane] → phosphatidylcholine (1-16:1, 2-16:1) [endoplasmic reticulum membrane] | several | - | - | -
phosphatidylcholine (1-16:1, 2-16:1) transport, ER membrane-lipid particle | phosphatidylcholine (1-16:1, 2-16:1) [endoplasmic reticulum membrane] → phosphatidylcholine (1-16:1, 2-16:1) [lipid particle] | several | - | - | -
phosphatidylcholine (1-16:1, 2-16:1) transport, ER membrane-lipid particle (reversible) | phosphatidylcholine (1-16:1, 2-16:1) [lipid particle] → phosphatidylcholine (1-16:1, 2-16:1) [endoplasmic reticulum membrane] | several | - | - | -
phosphatidylcholine (1-16:1, 2-16:1) transport, ER membrane-mitochondrial membrane | phosphatidylcholine (1-16:1, 2-16:1) [endoplasmic reticulum membrane] → phosphatidylcholine (1-16:1, 2-16:1) [mitochondrial membrane] | several | - | - | -
phosphatidylcholine (1-16:1, 2-16:1) transport, ER membrane-cell envelope | phosphatidylcholine (1-16:1, 2-16:1) [endoplasmic reticulum membrane] → phosphatidylcholine (1-16:1, 2-16:1) [cell envelope] | several | - | - | -
phosphatidylcholine (1-16:1, 2-16:1) transport, ER membrane-cell envelope (reversible) | phosphatidylcholine (1-16:1, 2-16:1) [cell envelope] → phosphatidylcholine (1-16:1, 2-16:1) [endoplasmic reticulum membrane] | several | - | - | -
lysoPC acyltransferase (1-16:1, 2-18:1), mitochondrial membrane | 1-acylglycerophosphocholine (16:1) + oleoyl-CoA → phosphatidylcholine (1-16:1, 2-18:1) + CoA | mitochondrial membrane | - | - | -
phosphatidylcholine (1-16:1, 2-18:1) transport, ER membrane-mitochondrial membrane (reversible) | phosphatidylcholine (1-16:1, 2-18:1) [mitochondrial membrane] → phosphatidylcholine (1-16:1, 2-18:1) [endoplasmic reticulum membrane] | several | - | - | -
phosphatidylcholine (1-16:1, 2-18:1) transport, ER membrane-lipid particle | phosphatidylcholine (1-16:1, 2-18:1) [endoplasmic reticulum membrane] → phosphatidylcholine (1-16:1, 2-18:1) [lipid particle] | several | - | - | -
phosphatidylcholine (1-16:1, 2-18:1) transport, ER membrane-lipid particle (reversible) | phosphatidylcholine (1-16:1, 2-18:1) [lipid particle] → phosphatidylcholine (1-16:1, 2-18:1) [endoplasmic reticulum membrane] | several | - | - | -
phosphatidylcholine (1-16:1, 2-18:1) transport, ER membrane-mitochondrial membrane | phosphatidylcholine (1-16:1, 2-18:1) [endoplasmic reticulum membrane] → phosphatidylcholine (1-16:1, 2-18:1) [mitochondrial membrane] | several | - | - | -
phosphatidylcholine (1-16:1, 2-18:1) transport, ER membrane-cell envelope | phosphatidylcholine (1-16:1, 2-18:1) [endoplasmic reticulum membrane] → phosphatidylcholine (1-16:1, 2-18:1) [cell envelope] | several | - | - | -
phosphatidylcholine (1-16:1, 2-18:1) transport, ER membrane-cell envelope (reversible) | phosphatidylcholine (1-16:1, 2-18:1) [cell envelope] → phosphatidylcholine (1-16:1, 2-18:1) [endoplasmic reticulum membrane] | several | - | - | -
lysoPC acyltransferase (1-18:0, 2-16:1), mitochondrial membrane | 1-acylglycerophosphocholine (18:0) + palmitoleoyl-CoA(4-) → phosphatidylcholine (1-18:0, 2-16:1) + CoA | mitochondrial membrane | - | - | -
phosphatidylcholine (1-18:0, 2-16:1) transport, ER membrane-mitochondrial membrane (reversible) | phosphatidylcholine (1-18:0, 2-16:1) [mitochondrial membrane] → phosphatidylcholine (1-18:0, 2-16:1) [endoplasmic reticulum membrane] | several | - | - | -
phosphatidylcholine (1-18:0, 2-16:1) transport, ER membrane-lipid particle | phosphatidylcholine (1-18:0, 2-16:1) [endoplasmic reticulum membrane] → phosphatidylcholine (1-18:0, 2-16:1) [lipid particle] | several | - | - | -
phosphatidylcholine (1-18:0, 2-16:1) transport, ER membrane-lipid particle (reversible) | phosphatidylcholine (1-18:0, 2-16:1) [lipid particle] → phosphatidylcholine (1-18:0, 2-16:1) [endoplasmic reticulum membrane] | several | - | - | -
phosphatidylcholine (1-18:0, 2-16:1) transport, ER membrane-mitochondrial membrane | phosphatidylcholine (1-18:0, 2-16:1) [endoplasmic reticulum membrane] → phosphatidylcholine (1-18:0, 2-16:1) [mitochondrial membrane] | several | - | - | -
phosphatidylcholine (1-18:0, 2-16:1) transport, ER membrane-cell envelope | phosphatidylcholine (1-18:0, 2-16:1) [endoplasmic reticulum membrane] → phosphatidylcholine (1-18:0, 2-16:1) [cell envelope] | several | - | - | -
phosphatidylcholine (1-18:0, 2-16:1) transport, ER membrane-cell envelope (reversible) | phosphatidylcholine (1-18:0, 2-16:1) [cell envelope] → phosphatidylcholine (1-18:0, 2-16:1) [endoplasmic reticulum membrane] | several | - | - | -
lysoPC acyltransferase (1-18:0, 2-18:1), mitochondrial membrane | 1-acylglycerophosphocholine (18:0) + oleoyl-CoA → phosphatidylcholine (1-18:0, 2-18:1) + CoA | mitochondrial membrane | - | - | -
phosphatidylcholine (1-18:0, 2-18:1) transport, ER membrane-mitochondrial membrane (reversible) | phosphatidylcholine (1-18:0, 2-18:1) [mitochondrial membrane] → phosphatidylcholine (1-18:0, 2-18:1) [endoplasmic reticulum membrane] | several | - | - | -
phosphatidylcholine (1-18:0, 2-18:1) transport, ER membrane-lipid particle | phosphatidylcholine (1-18:0, 2-18:1) [endoplasmic reticulum membrane] → phosphatidylcholine (1-18:0, 2-18:1) [lipid particle] | several | - | - | -
phosphatidylcholine (1-18:0, 2-18:1) transport, ER membrane-lipid particle (reversible) | phosphatidylcholine (1-18:0, 2-18:1) [lipid particle] → phosphatidylcholine (1-18:0, 2-18:1) [endoplasmic reticulum membrane] | several | - | - | -
phosphatidylcholine (1-18:0, 2-18:1) transport, ER membrane-mitochondrial membrane | phosphatidylcholine (1-18:0, 2-18:1) [endoplasmic reticulum membrane] → phosphatidylcholine (1-18:0, 2-18:1) [mitochondrial membrane] | several | - | - | -
phosphatidylcholine (1-18:0, 2-18:1) transport, ER membrane-cell envelope | phosphatidylcholine (1-18:0, 2-18:1) [endoplasmic reticulum membrane] → phosphatidylcholine (1-18:0, 2-18:1) [cell envelope] | several | - | - | -
phosphatidylcholine (1-18:0, 2-18:1) transport, ER membrane-cell envelope (reversible) | phosphatidylcholine (1-18:0, 2-18:1) [cell envelope] → phosphatidylcholine (1-18:0, 2-18:1) [endoplasmic reticulum membrane] | several | - | - | -
lysoPC acyltransferase (1-18:1, 2-16:1), mitochondrial membrane | 1-acylglycerophosphocholine (18:1) + palmitoleoyl-CoA(4-) → phosphatidylcholine (1-18:1, 2-16:1) + CoA | mitochondrial membrane | - | - | -
phosphatidylcholine (1-18:1, 2-16:1) transport, ER membrane-mitochondrial membrane (reversible) | phosphatidylcholine (1-18:1, 2-16:1) [mitochondrial membrane] → phosphatidylcholine (1-18:1, 2-16:1) [endoplasmic reticulum membrane] | several | - | - | -
phosphatidylcholine (1-18:1, 2-16:1) transport, ER membrane-lipid particle | phosphatidylcholine (1-18:1, 2-16:1) [endoplasmic reticulum membrane] → phosphatidylcholine (1-18:1, 2-16:1) [lipid particle] | several | - | - | -
phosphatidylcholine (1-18:1, 2-16:1) transport, ER membrane-lipid particle (reversible) | phosphatidylcholine (1-18:1, 2-16:1) [lipid particle] → phosphatidylcholine (1-18:1, 2-16:1) [endoplasmic reticulum membrane] | several | - | - | -
phosphatidylcholine (1-18:1, 2-16:1) transport, ER membrane-mitochondrial membrane | phosphatidylcholine (1-18:1, 2-16:1) [endoplasmic reticulum membrane] → phosphatidylcholine (1-18:1, 2-16:1) [mitochondrial membrane] | several | - | - | -
phosphatidylcholine (1-18:1, 2-16:1) transport, ER membrane-cell envelope | phosphatidylcholine (1-18:1, 2-16:1) [endoplasmic reticulum membrane] → phosphatidylcholine (1-18:1, 2-16:1) [cell envelope] | several | - | - | -
phosphatidylcholine (1-18:1, 2-16:1) transport, ER membrane-cell envelope (reversible) | phosphatidylcholine (1-18:1, 2-16:1) [cell envelope] → phosphatidylcholine (1-18:1, 2-16:1) [endoplasmic reticulum membrane] | several | - | - | -
lysoPC acyltransferase (1-18:1, 2-18:1), mitochondrial membrane | 1-acylglycerophosphocholine (18:1) + oleoyl-CoA → phosphatidylcholine (1-18:1, 2-18:1) + CoA | mitochondrial membrane | - | - | -
phosphatidylcholine (1-18:1, 2-18:1) transport, ER membrane-mitochondrial membrane (reversible) | phosphatidylcholine (1-18:1, 2-18:1) [mitochondrial membrane] → phosphatidylcholine (1-18:1, 2-18:1) [endoplasmic reticulum membrane] | several | - | - | -
phosphatidylcholine (1-18:1, 2-18:1) transport, ER membrane-lipid particle | phosphatidylcholine (1-18:1, 2-18:1) [endoplasmic reticulum membrane] → phosphatidylcholine (1-18:1, 2-18:1) [lipid particle] | several | - | - | -
phosphatidylcholine (1-18:1, 2-18:1) transport, ER membrane-lipid particle (reversible) | phosphatidylcholine (1-18:1, 2-18:1) [lipid particle] → phosphatidylcholine (1-18:1, 2-18:1) [endoplasmic reticulum membrane] | several | - | - | -
phosphatidylcholine (1-18:1, 2-18:1) transport, ER membrane-mitochondrial membrane | phosphatidylcholine (1-18:1, 2-18:1) [endoplasmic reticulum membrane] → phosphatidylcholine (1-18:1, 2-18:1) [mitochondrial membrane] | several | - | - | -
phosphatidylcholine (1-18:1, 2-18:1) transport, ER membrane-cell envelope | phosphatidylcholine (1-18:1, 2-18:1) [endoplasmic reticulum membrane] → phosphatidylcholine (1-18:1, 2-18:1) [cell envelope] | several | - | - | -